S-adenosyl-L-methionine biosynthesis in Lentilactobacillus kisonensis DSM 19906 = JCM 15041

Class: Amino-acid biosynthesis. Proteins placed by automatic annotation (unreviewed entries).

Sub-pathway: S-adenosyl-L-methionine from L-methionine
Step 1 of 1: methionine adenosyltransferase (EC 2.5.1.6). Genes: metK (FC98_GL000314, A0A0R1NTZ9)
  L-methionine + ATP + H2O = S-adenosyl-L-methionine + phosphate + diphosphate [RHEA:21080]
